# RNA biosynthesis > organelle machinery > RNA polymerase activities > plastid-encoded RNA polymerase (PEP) complex > essential co-factor components > component PAP2/TAC2

Organism: Beta vulgaris subsp. vulgaris
Source: MapMan bin assignment (MapMan store resource 534)

Genes assigned to this bin (1):
- bv5_115940_nacg

Identifier: 15.6.1.2.2.2
Parent bin: RNA biosynthesis > organelle machinery > RNA polymerase activities > plastid-encoded RNA polymerase (PEP) complex > essential co-factor components
